Salmonella phage FSL SP-076
===========================

Carbohydrate-active enzymes of this genome, by CAZy family (locus or protein name [GenBank protein]).
Taxonomy ID: 1173762
Lineage: Viruses; Duplodnaviria; Heunggongvirae; Uroviricota; Caudoviricetes; Caudoviricetes incertae sedis; Schitoviridae; Humphriesvirinae; Ithacavirus; Ithacavirus SP076
Glycoside Hydrolases (GH) in 2 proteins

GH24
  SP076_00270 [AGF88385.1]
GH90
  SP076_00300 [AGF88391.1]